# Acarbose and validamycin biosynthesis - Pseudomonas veronii
KEGG pathway pvr00525
Organism: Pseudomonas veronii (Prokaryotes > Bacteria > other Gammaproteobacteria > Pseudomonas)
The steps and any description are KEGG's general ones. This genome's genes are matched to them by orthology.
Class: Metabolism > Biosynthesis of other secondary metabolites

[Reactions]
* D-Glucose 1-phosphate => dTDP-glucose. dTTP + D-Glucose 1-phosphate <=> Diphosphate + dTDP-glucose (R02328, EC 2.7.7.24). Catalysed by glucose-1-phosphate thymidylyltransferase: PverR02_01440.
* dTDP-glucose => dTDP-4-oxo-6-deoxy-D-glucose. dTDP-glucose <=> dTDP-4-oxo-6-deoxy-D-glucose + H2O (R06513, EC 4.2.1.46). Catalysed by dTDP-glucose 4,6-dehydratase: PverR02_01445.
